Hydrolases: acting on carbon-sulfur bonds (EC 3.13) in the metabolic network rhea_XANCP of Xanthomonas campestris pv. campestris (strain ATCC 33913 / DSM 3586 / NCPPB 528 / LMG 568 / P 25)

- adenosylhomocysteinase: S-adenosyl-L-homocysteine + H2O <=> adenosine + L-homocysteine [generic compartment 1]. Genes: XCC0752. EC 3.13.2.1
